Central Metabolism in Zunongwangia atlantica 22II14 10F7
Subsystem of EMBL GEMs Zunongwangia atlantica 22II14 10F7, a genome-scale metabolic model of Zunongwangia atlantica 22II14 10F7. It holds 5 reactions and 8 genes.
The model file names no subsystems; reactions are grouped by the subsystem or pathway that their identifiers have in BiGG, VMH, KEGG or MetaCyc, so a group may be only a fragment of its pathway.

1. Glycerol-3-phosphate dehydrogenase (FAD) (G3PD), EC 1.1.99.5
   FAD + Glycerol 3-phosphate → Dihydroxyacetone phosphate + FADH2  (cytosol)
   Genes: WP_084840383.1

2. Gamma-hydroxybutyrate dehydrogenase (NADPH) (GHBDHy), EC 1.1.1.-, 1.1.1.
   H+ + NADPH + Succinic semialdehyde ⇌ Gamma-hydroxybutyrate + NADP+  (cytosol)
   Genes: WP_084840090.1

3. Inositol 2-dehydrogenase (INS2D), EC 1.1.1.18
   Myo-Inositol + NAD+ → H+ + NADH + 2-Inosose  (cytosol)
   Genes: WP_084842952.1

4. 3-oxoacid CoA-transferase (Succinyl-CoA: acetoacetate) (OCOAT1), EC 2.8.3.5
   Acetoacetate + Succinyl-CoA → Acetoacetyl-CoA + Succinate  (cytosol)
   Genes: WP_084841926.1 or WP_084841928.1 or (WP_084841926.1 and WP_084841928.1)

5. Fumarate reductase / succinate dehydrogenase (irreversible) (periplasmic, membrane potential dissipating) (FRD2rpp)
   Menaquinone 8 [cytosol] + Succinate [cytosol] + 2 H+ [periplasm] → Fumarate [cytosol] + 2 H+ [cytosol] + Menaquinol 8 [cytosol]
   Genes: WP_084841077.1 and WP_084841078.1 and WP_084841079.1

Genes: WP_084841077.1, WP_084841078.1, WP_084841079.1, WP_084840383.1, WP_084840090.1, WP_084842952.1, WP_084841926.1, WP_084841928.1